# Biosynthesis of type II polyketide backbone - Micromonospora chalcea
KEGG pathway mchl01056
Organism: Micromonospora chalcea (Prokaryotes > Bacteria > Actinomycetota > Micromonospora)
The steps and any description are KEGG's general ones. This genome's genes are matched to them by orthology.
Class: Metabolism > Metabolism of terpenoids and polyketides

Reactions:
Malonyl-CoA => 3,5,7,9,11,13,15-Heptaoxo-hexadecanoyl-[acp]. 8 Malonyl-CoA + Acyl-carrier protein <=> 3,5,7,9,11,13,15-Heptaoxo-hexadecanoyl-[acp] + 8 CO2 + 8 CoA (R09258, EC 2.3.1.-). Catalysed by minimal PKS chain-length factor (CLF/KS beta): PVK74_07695.
3,5,7,9,11,13,15-Heptaoxo-hexadecanoyl-[acp] <=> 7,9,12-Octaketide intermediate 1 (R09259). Catalysed by minimal PKS chain-length factor (CLF/KS beta): PVK74_07695.
Malonamoyl-[acyl-carrier protein] + Malonyl-CoA => 18-Carbamoyl-3,5,7,9,11,13,15,17-octaoxooctadecanoyl-[acp]. Malonamoyl-[acyl-carrier protein] + 8 Malonyl-CoA <=> 18-Carbamoyl-3,5,7,9,11,13,15,17-octaoxooctadecanoyl-[acp] + 8 CO2 + 8 CoA (R11516, EC 2.3.1.260). Catalysed by minimal PKS chain-length factor (CLF/KS beta): PVK74_07695.
Malonyl-CoA => 3,5,7,9,11,13,15,17,19-Nonaoxo-eicosanoyl-[acp]. 10 Malonyl-CoA + Acyl-carrier protein <=> 3,5,7,9,11,13,15,17,19-Nonaoxo-eicosanoyl-[acp] + 10 CO2 + 10 CoA (R06643, EC 2.3.1.235, 2.3.1.-). Catalysed by minimal PKS chain-length factor (CLF/KS beta): PVK74_07695.
Acetyl-CoA + Malonyl-CoA => 3,5,7,9,11,13,15-Heptaoxo-hexadecanoyl-[acp]. Acetyl-CoA + 7 Malonyl-CoA + Acyl-carrier protein <=> 3,5,7,9,11,13,15-Heptaoxo-hexadecanoyl-[acp] + 7 CO2 + 7 CoA (R06635, EC 2.3.1.-). Catalysed by minimal PKS chain-length factor (CLF/KS beta): PVK74_07695.
Butanoyl-CoA + Malonyl-CoA => 3,5,7,9,11,13,15-Heptaoxo-octadecanoyl-[acp]. Butanoyl-CoA + 7 Malonyl-CoA + Acyl-carrier protein <=> 3,5,7,9,11,13,15-Heptaoxo-octadecanoyl-[acp] + 7 CO2 + 7 CoA (R06637, EC 2.3.1.-). Catalysed by minimal PKS chain-length factor (CLF/KS beta): PVK74_07695.
Malonyl-CoA + Propanoyl-CoA => 3,5,7,9,11,13,15,17,19-Nonaoxo-henicosanoyl-[acp]. Propanoyl-CoA + 9 Malonyl-CoA + Acyl-carrier protein <=> 3,5,7,9,11,13,15,17,19-Nonaoxo-henicosanoyl-[acp] + 9 CO2 + 9 CoA (R06644, EC 2.3.1.-). Catalysed by minimal PKS chain-length factor (CLF/KS beta): PVK74_07695.
Butanoyl-CoA + Malonyl-CoA => 3,5,7,9,11,13,15,17,19-Nonaoxo-docosanoyl-[acp]. Butanoyl-CoA + 9 Malonyl-CoA + Acyl-carrier protein <=> 3,5,7,9,11,13,15,17,19-Nonaoxo-docosanoyl-[acp] + 9 CO2 + 9 CoA (R06645, EC 2.3.1.-). Catalysed by minimal PKS chain-length factor (CLF/KS beta): PVK74_07695.
